Xylan degradation in Micromonospora cremea

Class: Glycan degradation. Proteins placed by automatic annotation (unreviewed entries).

Other members. Genes: SAMN04489832_2565 (A0A1N5WLE5)
